Organism: Pelagomonas calceolata. Proteins placed by automatic annotation (unreviewed entries).

Sub-pathway: AMP from IMP
Step 1 of 2: adenylosuccinate synthase (EC 6.3.4.4). Genes: PECAL_5P10200 (A0A8J2SPK4)
  IMP + L-aspartate + GTP = N(6)-(1,2-dicarboxyethyl)-AMP + GDP + phosphate + 2 H(+) [RHEA:15753]
Step 2 of 2: adenylosuccinate lyase (EC 4.3.2.2). Genes: PECAL_5P17670 (A0A8J2X3A7)
  (2S)-2-[5-amino-1-(5-phospho-beta-D-ribosyl)imidazole-4-carboxamido]succinate = 5-amino-1-(5-phospho-beta-D-ribosyl)imidazole-4-carboxamide + fumarate [RHEA:23920]
  N(6)-(1,2-dicarboxyethyl)-AMP = fumarate + AMP [RHEA:16853]

Pathway: AMP biosynthesis via de novo pathway (purine metabolism) in Pelagomonas calceolata.
